# Phytohormone action > abscisic acid > perception and signalling > receptor activities > cytoplasm-localized receptor complex > receptor component PYL/RCAR

Organism: Erigeron canadensis
Source: MapMan bin assignment (PLAZA 5.0)

Genes assigned to this bin (9):
ECA233G1698, ECA233G3408, ECA236G0470, ECA236G3651, ECA238G3757, ECA240G0779, ECA246G2446, ECA246G4592, ECA247G1712

Identifier: 11.1.2.1.1.1
Parent bin: Phytohormone action > abscisic acid > perception and signalling > receptor activities > cytoplasm-localized receptor complex
